UDP-N-acetyl-alpha-D-glucosamine biosynthesis in Gallaecimonas xiamenensis 3-C-1

Class: Nucleotide-sugar biosynthesis. Proteins placed by automatic annotation (unreviewed entries).

Sub-pathway: UDP-N-acetyl-alpha-D-glucosamine from N-acetyl-alpha-D-glucosamine 1-phosphate
Step 1 of 1: UDP-N-acetylglucosamine diphosphorylase (EC 2.7.7.23); glucosamine-1-phosphate N-acetyltransferase (EC 2.3.1.157). Genes: glmU (B3C1_05792, K2JN75)
  N-acetyl-alpha-D-glucosamine 1-phosphate + UTP + H(+) = UDP-N-acetyl-alpha-D-glucosamine + diphosphate [RHEA:13509]
  alpha-D-glucosamine 1-phosphate + acetyl-CoA = N-acetyl-alpha-D-glucosamine 1-phosphate + CoA + H(+) [RHEA:13725]
